miR-30-5p/384-5p (seed GUAAACA)
Rattus norvegicus, TargetScanHuman 8.0

Members: rno-miR-30a-5p UGUAAACAUCCUCGACUGGAAG; rno-miR-30b-5p UGUAAACAUCCUACACUCAGCU; rno-miR-30c-5p UGUAAACAUCCUACACUCUCAGC; rno-miR-30d-5p UGUAAACAUCCCCGACUGGAAG; rno-miR-30e-5p UGUAAACAUCCUUGACUGGAAG; rno-miR-384-5p UGUAAACAAUUCCUAGGCAAUGU

Method: default predictions from seed matches in 3' UTRs; a lower score predicts stronger repression; sites lie in this species' sequence aligned to the human 3' UTR, and genes are matched by the human symbol

Cumulative weighted context++ score -0.4 or lower (123):
- Mfap3l (microfibril associated protein 3 like)
- Cyp24a1 (cytochrome P450, family 24, subfamily a, polypeptide 1)
- Rasa1 (RAS p21 protein activator 1)
- C7orf43
- Snai1 (snail family transcriptional repressor 1)
- Mical1 (microtubule associated monooxygenase, calponin and LIM domain containing 1)
- Slc35d3 (solute carrier family 35, member D3)
- Tnrc6a (trinucleotide repeat containing adaptor 6A)
- Rfx6 (regulatory factor X, 6)
- Ptp4a1 (protein tyrosine phosphatase 4A1)
- Mex3b (mex-3 RNA binding family member B)
- Nrip1 (nuclear receptor interacting protein 1)
- Foxd1 (forkhead box D1)
- Rap2c (RAP2C, member of RAS oncogene family)
- Evx2 (even-skipped homeobox 2)
- RP11-160N1.10
- Ypel2 (yippee-like 2)
- Nfib (nuclear factor I/B)
- Cdc37l1 (cell division cycle 37-like 1)
- Pex5l (peroxisomal biogenesis factor 5-like)
- Tmeff1 (transmembrane protein with EGF-like and two follistatin-like domains 1)
- Smap1 (small ArfGAP 1)
- Lhx1 (LIM homeobox 1)
- Pgm1 (phosphoglucomutase 1)
- Omg (oligodendrocyte-myelin glycoprotein)
- Mkrn3 (makorin, ring finger protein, 3)
- Lin28a (lin-28 RNA binding posttranscriptional regulator A)
- Shoc2 (SHOC2 leucine-rich repeat scaffold protein)
- Gabrb1 (gamma-aminobutyric acid type A receptor subunit beta1)
- Coq3 (coenzyme Q3 methyltransferase)
- Rhebl1 (RHEB like 1)
- Stox2 (storkhead box 2)
- Jdp2 (Jun dimerization protein 2)
- Ppp3ca (protein phosphatase 3 catalytic subunit alpha)
- Stac (SH3 and cysteine rich domain)
- Rap1b (RAP1B, member of RAS oncogene family)
- Celf3 (CUGBP, Elav-like family member 3)
- Spast (spastin)
- Foxb1 (forkhead box B1)
- Elavl2 (ELAV like RNA binding protein 2)
- Rnf122 (ring finger protein 122)
- Ube2i (ubiquitin-conjugating enzyme E2I)
- Cyria (CYFIP related Rac1 interactor A)
- Tent2 (terminal nucleotidyltransferase 2)
- Ino80d (INO80 complex subunit D)
- Rarg (retinoic acid receptor, gamma)
- Ppid (peptidylprolyl isomerase D)
- Chd1 (chromodomain helicase DNA binding protein 1)
- Gskip (GSK3B interacting protein)
- Plagl2 (PLAG1 like zinc finger 2)
- Twf1 (twinfilin actin-binding protein 1)
- Naaladl2 (N-acetylated alpha-linked acidic dipeptidase-like 2)
- E2f7 (E2F transcription factor 7)
- Ccnt2 (cyclin T2)
- Ccne2 (cyclin E2)
- Fap (fibroblast activation protein, alpha)
- Socs1 (suppressor of cytokine signaling 1)
- Stim2 (stromal interaction molecule 2)
- Taok1 (TAO kinase 1)
- Irx4 (iroquois homeobox 4)
- Lin28b (lin-28 RNA binding posttranscriptional regulator B)
- Capn5 (calpain 5)
- Runx2 (RUNX family transcription factor 2)
- Lgi1 (leucine-rich, glioma inactivated 1)
- Fbxo45 (F-box protein 45)
- Ankhd1 (ankyrin repeat and KH domain containing 1)
- Idh1 (isocitrate dehydrogenase (NADP(+)) 1)
- Vip (vasoactive intestinal peptide)
- MSANTD3-TMEFF1
- Desi2 (desumoylating isopeptidase 2)
- Reep3 (receptor accessory protein 3)
- Rapgef4 (Rap guanine nucleotide exchange factor 4)
- Dolpp1 (dolichyldiphosphatase 1)
- Zdhhc20 (zDHHC palmitoyltransferase 20)
- Cars1 (cysteinyl-tRNA synthetase 1)
- Sptssb (serine palmitoyltransferase, small subunit B)
- Gna13 (G protein subunit alpha 13)
- KIAA1715
- Ano4 (anoctamin 4)
- Mier3 (MIER family member 3)
- Rrad (RRAD, Ras related glycolysis inhibitor and calcium channel regulator)
- Prdm1 (PR/SET domain 1)
- Gnai2 (G protein subunit alpha i2)
- Tmem121 (transmembrane protein 121)
- Ptpn13 (protein tyrosine phosphatase, non-receptor type 13)
- C10orf11
- Doc2a (double C2 domain alpha)
- Dlgap1 (DLG associated protein 1)
- Fam43a (family with sequence similarity 43, member A)
- Slc7a10 (solute carrier family 7 member 10)
- Pdss2 (decaprenyl diphosphate synthase subunit 2)
- Lhx8 (LIM homeobox 8)
- Syngr3 (synaptogyrin 3)
- Becn1 (beclin 1)
- Dcbld1 (discoidin, CUB and LCCL domain containing 1)
- Capza1 (capping actin protein of muscle Z-line subunit alpha 1)
- Srsf7 (serine and arginine rich splicing factor 7)
- Pip4k2a (phosphatidylinositol-5-phosphate 4-kinase type 2 alpha)
- Pfn2 (profilin 2)
- Tmem181 (transmembrane protein 181)
- Actc1 (actin, alpha, cardiac muscle 1)
- Gfpt2 (glutamine-fructose-6-phosphate transaminase 2)
- Camk2n1 (calcium/calmodulin-dependent protein kinase II inhibitor 1)
- Gpr63 (G protein-coupled receptor 63)
- Gnpda1 (glucosamine-6-phosphate deaminase 1)
- Ppp1r18 (protein phosphatase 1, regulatory subunit 18)
- Atg5 (autophagy related 5)
- Socs3 (suppressor of cytokine signaling 3)
- Zfand5 (zinc finger AN1-type containing 5)
- Znrf1 (zinc and ring finger 1)
- Col9a3 (collagen type IX alpha 3 chain)
- Galnt3 (polypeptide N-acetylgalactosaminyltransferase 3)
- Ap3s1 (adaptor related protein complex 3 subunit sigma 1)
- Jph4 (junctophilin 4)
- Ednra (endothelin receptor type A)
- Mtdh (metadherin)
- Lmbr1l (limb development membrane protein 1-like)
- Zdhhc21 (zDHHC palmitoyltransferase 21)
- Nr4a2 (nuclear receptor subfamily 4, group A, member 2)
- B3gnt5 (UDP-GlcNAc:betaGal beta-1,3-N-acetylglucosaminyltransferase 5)
- Pde7a (phosphodiesterase 7A)
- Foxg1 (forkhead box G1)
- Galnt7 (polypeptide N-acetylgalactosaminyltransferase 7)

Score from -0.4 to -0.2 (405):
Usp45, Tmed2, Gldc, Gjc2, Sec22c, Sec61a2, Ccdc178, Cul2, Arf4, Skil, Ubac1, Tex2, Rnf220, Calb2, FLJ20373, Ascc3, Frmpd1, Pi4k2b, Poc1b, Sp4, Snx16, Rora, Runx1, Tmem106b, Rtn4r,
KIAA1033, Per2, Meis2, Ip6k3, Pin4, Rarb, Urm1, Stk35, Erlin1, Nr3c1, Kcnj6, Baz2b, Gmeb1, Nfatc3, Lhx9, Peli1, Ell2, Map3k5, Cnksr2, Large1, Ypel5, Ccdc43, Smad1, Sema3a, Ccdc117,
Pabpc1l2a, Rnf157, C16orf87, Ube2d2, Esco1, KIAA0087, Acvr1, Plppr4, Ube2j1, AC012215.1, Dnajc13, Fam110b, Siah2, Ccz1, Asb4, St8sia4, Gatm, Abi3bp, Ca10, Luc7l2, Hephl1, Tmem87a, Vopp1, Pgp, Tnpo1,
Micu3, Wdr44, Psmd7, Pbrm1, Tbpl1, Slc9a8, Nrxn3, Ccnjl, Pnn, Frmd6, Zbtb44, Fbxo42, Nrbp1, Rab38, Sos1, Tasp1, Junb, Zbtb39, Micos10, Bcor, Ctdspl2, 9330159F19Rikl, Abl1, Pole3, Actn1,
Fam53b, Stx2, Mcf2l, Yaf2, Stk39, Slc35f4, Glcci1, Bcl2, Cadps, Otud4, Cpne8, Nudt5, Cotl1, Ccnf, Ppargc1b, Papolb, Fech, Crkl, Gabra5, Kcna4, Aida, Bcl9, Mttp, Ado, Lrrc17,
Phldb2, Onecut2, Sox9, Rgs17, Prrx1, Arhgef3, Bnc1, Pheta1, Sox4, Slc41a2, C8orf44-SGK3, Rab15, Ssbp2, Htra3, Eml1, Tbc1d15, Zbtb41, Snx33, Tmem170b, Nlgn1, Sgms2, Lsm14b, Amotl2, Slc35c1, Map3k2,
Psen2, Adgra3, Ndel1, Adam19, Kiaa1549, Arid4a, Nkx2-2, C4orf19, Dexi, Cdh20, Actr1a, Khnyn, Ube2f, Rab4b, Fam13c, Marchf4, Wasl, Zfp521, Scaf4, Scn3a, Cpeb4, Elovl5, Layn, Sgk3, Sbk1,
Ankra2, Sbf1, Cmpk2, Hlf, Chst2, Mdm4, Adra1d, Fyttd1, Avl9, Epg5, Six4, Zcchc2, Tbc1d10b, Slc35f1, Slc6a9, Stx3, Brd10, Yod1, Pax3, Mfsd11, Eva1c, Gmeb2, Ap3m1, Nhlh2, Nap1l5,
Col13a1, Foxn2, Arhgef6, Jakmip2, Vapa, Fbxl17, Fxr1, Septin7, Mmd, Kcnj12, Ppp1r12a, Tulp4, Hoxb8, Eya2, Slc35f3, Fam199x, Ccnk, N4bp2, Piga, Lin7c, Smim14, Klf9, Fhip2a, Nagpa, Celsr3,
Lrfn2, Pik3r2, Evi5, Phf13, Snx10, Ranbp9, Kremen1, Cbfb, Rabgap1l, Mboat1, Dennd2c, Six1, Vim, Chst1, Ube2g1, Lrrc8d, Klf11, Atp6v0d1, Sphkap, Zfp711, Slc38a7, Bcl2l11, Camk2n2, Ttpa, Ocln,
Slc6a15, Nsg1, Qki, Gtf2h1, Gnao1, Ddx46, Slc6a6, Dcun1d2, Josd1, Nfat5, Ppp1r14c, Nefm, C9orf72, Thap12, Mettl1, Tent5a, Nipal1, Csnk1a1, Slc5a11, C7orf60, Mbnl3, Cblb, Kctd5, Man1a2, Fam91a1,
Snx29, Tmem245, Ddit4, Cep41, Vat1l, Ythdc1, Mybl2, Kctd3, Pou3f2, Marcks, Btbd7, Larp4, Scn2a, Extl2, Mbtps2, Pcgf5, Gclc, Tmcc1, Nedd4, Hoxa1, Irs1, Nkain2, Grb10, Ap4e1, Epc2,
Adam22, Glud1, Nt5e, Fbxo34, Atl2, Fkbp3, Ubn2, Rad23b, B4galt6, Zfp608, Skp2, Calcr, Lclat1, Tcf7, Wdr7, Pls1, Rwdd4, Edem3, Marchf6, Msantd4, Nus1, Ap2a1, Sirt1, Hoxa11, Birc6,
Sh3rf1, Slc30a4, Tfdp1, Epb41, Klhl28, Tia1, P4ha1, Nrbf2, Mmp16, Pip4k2b, Il1a, Zfc3h1, Usp2, Klf13, Pggt1b, Epb41l3, Rfx2, Cyb561, Sh3bgrl, Scn1a, Nr6a1, Fzd2, Neurod6, Eaf1, Pcgf3,
Fkbp14, Pabpc1l2b, Ccdc71l, Nr5a2, Mier2, Dlg5, Cant1, Arl6ip6, Usp48, Map3k12, Atosa, Pdss1, Maml1, Elmo1, Sema6b, Sgcb, Socs6, Galnt1, Dcun1d3, Jarid2, Elmod2, Surf4, Kdm3a, Carf, Nhs,
Ppfia2, Sec23a, Camk2d, Picalm, Dgkz, Chd9, Zbtb18, Rfx7, Mab21l1, Ppargc1a, Gramd2a, Ccdc120, C7orf55-LUC7L2, Srsf10, Arl15, Lonrf1, Btbd10, Ttc39a, Tubgcp3, Cul9, Ddah1, Dll4, Setd3, Wwp1, Adra2a,
Kctd8, Wdr82, Nav3, Elavl4, Ywhaz

Score weaker than -0.2, or not scored (721):
Nid1, Cmtm4, Abcd2, Trim33, Slf2, Gria2, Csnk2a1, Son, Pitpnm3, RAD51L3-RFFL, Amotl1, Plekho2, Macroh2a1, Slc29a3, Iffo2, Gpr157, Zfyve26, Csgalnact1, Usp14, Rims1, Sec24a, Septin8, Trpm3, Rps6ka2, Mbnl2,
Cog5, Ntng1, Itga9, Ccn4, Marchf3, Zdhhc17, Ube2v2, Epn2, Klf10, Med12l, Zbed4, Atf1, Cecr2, Klhl24, Trim36, Unc5c, Gper1, Sec14l2, Aff3, Pdgfrb, Dmd, Frmd4a, Atp6v1c1, Spen, Irs2,
Gcnt2, Hoxa9, Cacna1d, Adgrl3, Inhba, Zcchc14, Pax9, Kcnj3, Notch1, Rab22a, Cyb5b, Thbs2, Zic2, Hycc1, Gan, Ago1, Sox12, Prlr, Ccpg1, Bbx, Satb1, Sypl1, Alpk3, Fzd3, KIAA1244,
Septin3, Lonrf3, Rbfox1, Mast3, Ppp6c, Bltp3a, Lrrc40, Sik3, Eif5a2, Hoxd11, Prdm5, Dio2, Ror1, Rasgef1b, Celf2, Hdac9, Negr1, Lats2, Usp37, Nrp1, Ppp1r9a, Rab27b, Ostm1, Zfp36l1, Cdh13,
Ssx2ip, Tent5c, Usp24, Fto, Strip1, Ncam1, Arid5b, Lrp6, Yy1, Vcan, Cd226, Bcl11b, Gata6, Guf1, Pdcd10, Lifr, Ier5, Frmpd4, Cops7b, Setd5, Hoxa2, Erg, Foxo3, Gpt2, Fndc3a,
Plekhm3, Kif16b, Fam131b, Adarb2, Tnxb, Bnc2, Dnmt3a, Gpcpd1, Stc1, Map3k21, Sh2b3, Necap1, Azin1, Polr3e, Mbd6, Qtman, Slc4a7, Map4k4, Cadm1, Snx30, Ppp2r1b, Slc22a23, Ube2ql1, Traf3, Hoxb3,
Vstm4, Erc2, Vps53, Mnt, Zmynd8, Pon2, Lysmd3, Slc36a1, Inpp4a, Adam12, Wbp1l, Ppp3cb, Wdr70, Aff4, Amot, Niban1, Itgb3, Brwd3, Mef2d, Elavl3, Hcfc2, Ncs1, Cfl2, Trio, Grm3,
Fosl2, Plcg1, Mta1, Mapk8, Atp8a2, Myo9b, Bnip3l, Atxn1, Drp2, Hspa5, Rab32, Gda, Atp2b2, Sack1f, Zfp704, Orc2, Zbtb10, Dlk1, Cep170, KIAA0247, Atad2b, Ide, Pawr, Xpo1, Pcdh17,
Samd4a, Bdnf, Ybx1, Parp8, Mfsd6, Phactr2, Ccdc6, Dsc2, Adam10, Ovol2, Ankrd52, Trim9, Glce, Camkk2, Tnrc6b, Rhob, Zfp746, Tspan33, KIAA0226L, Magi2, Chl1, Eea1, Ranbp10, Golga4, Frs2,
Dtna, Cilk1, Ark2c, Tacc1, Stx7, Igf1r, Kif3a, Wnt7b, Bean1, Usp47, Kmt2d, C16orf52, Elfn2, Zfp644, Rab8a, Tbc1d2b, KIAA0355, Fam217b, Cpsf6, Fgd6, Adgra2, Snx2, Dgkq, Adrb1, Snx27,
Ywhag, Rab10, Kpna3, Vkorc1l1, Gli2, Rprd2, Rnf213, Sall4, Fst, Sec23ip, Prrt2, Sh3pxd2a, Lmln, Lyst, Usp49, Scyl3, Fam216a, Sidt2, Tor1b, Nalf1, Bsn, Cbx2, Atp8b1, Zeb2, Pou4f2,
Plekha6, Kif21b, Trps1, Afap1l2, Nup43, Rab11a, Itpk1, Psd3, Naa25, Sim1, Ttbk1, Fyco1, Cdk12, Garem1, Cbx8, Tdg, Tsc22d2, B4galt5, Ago3, Cry2, Cep85l, Tll2, Tnrc6c, Edc3, Fnip2,
Adra2b, Panx1, Hipk2, Hic2, Bzw1, Atp2b1, Nacc2, Fut4, Fubp3, C3orf18, Fam13a, Epc1, Polr3g, Foxp4, Insig2, Ceacam1, Gas7, Fyn, Gja1, Tmem135, Matr3, Chka, SETD9, Igsf3, Cnot6,
Zfp148, Rev3l, Kdsr, Cep350, Ube2o, Abca3, Palm2akap2, Dlgap4, Tenm3, Tmod2, Wipf3, Trpm7, Fbxo28, Ubn1, Faf2, Golga1, Pcdh20, Bach1, Hipk1, Chmp2b, Mat2a, Satb2, Wipf1, Arl10, Psmd9,
Apba1, Slc12a6, Dagla, Rgl1, Dhx40, Pitx1, P4ha2, Rlim, Gdnf, Sdk2, Espn, Pum2, Tada2b, Gnaq, C20orf112, Eml4, Grin2a, Nsd1, Nuak1, Marchf8, Grhl2, Lpar3, Stk10, Prom1, Tenm1,
Prcd, Kmt2c, Gpr26, Sptlc2, Kras, Srgap3, Scamp1, Ednrb, Vps33a, Nufip2, Bdp1, Cachd1, Zfhx3, Spcs3, Chfr, Ube2r2, Sema6d, Man1b1, Phtf2, Cth, Snx18, Ptgfrn, Prune2, Itsn1, Arid3a,
Osbpl8, Pcdh10, Ralgps1, Flvcr1, RP11-766F14.2, Klf14, RP6-24A23.6, Pdp2, Abcb7, Irf4, Chd7, Nova1, Arid1a, Dact1, Nrep, Cep170b, Ephb2, Tspyl4, Cldn19, Ebf3, Ppp3r1, KIAA1522, Ncald, Phip, Frk,
Enah, Ier2, Ythdf3, Ptbp3, Fbxl20, Smarcd2, Setd7, Kctd16, Dstyk, Asxl3, Mcts1, Trim23, Neurod1, Cntn4, Gadd45gip1, Psme3, Unkl, Pnpla2, Zfp36l2, Clock, Bahd1, E2f3, Adam11, Sel1l3, Dpysl2,
Setd1b, Dock7, Plcxd3, Itga8, Cttnbp2nl, Zfp652, Dgkh, Dennd5b, Pcnx2, Plpp6, Lpgat1, Rffl, Snx6, Dcx, Stxbp5, Rcc2, Celf1, Mims2, Timm22, Tnip1, Ssbp3, Atp2a2, Pik3cd, Ksr1, Peli2,
KIAA1211, Ahnak, Slc5a3, Dab1, Me1, Adam9, Bcl6, Nadk, Gid4, Rnf169, Tcf21, Katnbl1, Dpy19l1, Pde4d, RP1-170O19.20, Ube3c, Itga6, Dip2b, Abi2, Grhl1, Senp5, Foxa1, Bend4, Proser1, Kctd20,
Atp8b2, Tbl1xr1, Adamts3, Cdyl2, Sec22a, Rasgef1a, Cbx7, Tspan2, Gzf1, Bclaf1, Chic1, Zbtb34, Ikzf2, Raph1, Tent4b, Usp44, Herc2, Ptpn4, Rassf8, Trip12, Galnt2, Pptc7, Gigyf2, Rpa1, Larp1b,
Cpeb2, Scn8a, Map3k1, Slc16a14, Rev1, Nr3c2, Usp15, Nrk, Rnf24, B3gat1, Abl2, SOGA3, Ugt8, Calu, G6pc3, Klf8, Hnrnpul2, Rock2, Vav3, Bend3, Fa2h, Nedd4l, Abat, Styx, Mecp2,
Pigv, Arl6ip5, Prickle1, Rimbp2, Xpr1, Acsbg1, Brd1, Cand1, Mapkbp1, Atp6v0a1, Kif3c, Amer1, Stag2, Nr2f2, Phf6, Grm5, Plxna2, ZNF275, Nfia, Rimklb, Fam124a, Samd8, Vcf1, Msi2, Ssh1,
Rasl12, Plxna1, Csnk1g1, Mov10, Pxn, Rasd1, Slc38a2, Slc38a1, Hycc2, Spats2l, Rai14, Ebf2, Larp1, R3hdm1, Tnfrsf8, Lcor, Hcn1, Draxin, Lrch2, Plxnc1, Lox, Unc5d, Evi5l, B3galt6, Zfp507,
Eed, Got2, Pitpnm2, Rbm12, Hlx, Tlcd4, Magi3, Ddx19b, C14orf28, Frzb, Gpd1l, Tmem121b, Chst12, Rnf44, Hoxb4, Fubp1, Sorcs3, Dip2c, Tnik, Rfx3, Fndc3b, Clcf1, Gxylt1, Kif1c, Pcdh19,
Timp2, Mark3, Hdac5, Clec14a, Fign, Helz, Col25a1, Ankrd17, Rnmt, Zswim6, Sec62, Ap5m1, Nav1, Kxd1, Rasal2, Mid2, Dcp2, Supt3h, Limch1, Myo5a, Piezo2, Rasa2, Nf1, Phka2, Kctd7,
Mthfd1l, Xkr4, Brwd1, Igf2r, Ifnar2, Akirin1, Mlxip, Capn7, Adamts9, HIAT1, Pknox2, Mafg, Klhl20, Dag1, Hecw1, PHF16, Celf5, Nrg3, Ccdc97, Kcnn3, Arid4b, Ipmk, Nsun3, Efr3a, Gpr161,
Chd5, KIAA1211L, Bmp7, Gigyf1, Aqr, Chrm3, Slc7a6, Sobp, Rapgef2, Rcor1, Neurl1b, Enox2, Efna3, Hspa2, Lpp, Ell, Wdfy3, Rbm15b, Tab3, Jag2, KIAA1147, Drd1, Kpna6, Cngb3, Arih1,
Esrrg, Fgf20, Sfmbt1, Vat1, Nrg2, Cacna1c, Zbtb7a, Peak1, Kmt2a, Cpeb3, Ttll7, Eda, Mfhas1, Cntn2, Timp3, C10orf76, Irf2bp2, Tpm4, Cadm2, Acap2, Pacrgl
